# Galactose metabolism - Blautia hydrogenotrophica
KEGG pathway bhv00052
Organism: Blautia hydrogenotrophica (Prokaryotes > Bacteria > Clostridia > Blautia)
The steps and any description are KEGG's general ones. This genome's genes are matched to them by orthology.
Class: Metabolism > Carbohydrate metabolism

[Galactose degradation, Leloir pathway, galactose => alpha-D-glucose-1P (module M00632, complete in this genome)]
1) D-Galactose <=> alpha-D-Galactose (R10619, EC 5.1.3.3). Catalysed by aldose 1-epimerase: mro (BLHYD_31640).
2) alpha-D-Galactose => alpha-D-Galactose 1-phosphate. ATP + alpha-D-Galactose <=> ADP + alpha-D-Galactose 1-phosphate (R01092, EC 2.7.1.6). Catalysed by galactokinase: galK (BLHYD_17810).
3) alpha-D-Galactose 1-phosphate + UDP-glucose <=> UDP-alpha-D-galactose + D-Glucose 1-phosphate. UDP-glucose + alpha-D-Galactose 1-phosphate <=> D-Glucose 1-phosphate + UDP-alpha-D-galactose (R00955, EC 2.7.7.12). Catalysed by UDPglucose--hexose-1-phosphate uridylyltransferase: galT (BLHYD_17820).
4) UDP-alpha-D-galactose <=> UDP-glucose. UDP-glucose <=> UDP-alpha-D-galactose (R00291, EC 5.1.3.2). Catalysed by UDP-glucose 4-epimerase: galE (BLHYD_14220).

[Further reactions]
  UDP-alpha-D-galactose <=> UDP-alpha-D-galactofuranose (R00505, EC 5.4.99.9). Catalysed by UDP-galactopyranose mutase: glf (BLHYD_13890).
  D-Tagatose 6-phosphate <=> D-Tagatose 1,6-bisphosphate. D-Tagatose 6-phosphate + ATP <=> D-Tagatose 1,6-bisphosphate + ADP (R03236, EC 2.7.1.11, 2.7.1.144). Catalysed by 6-phosphofructokinase 1: pfkA_1 (BLHYD_00530), pfkA_2 (BLHYD_15110); tagatose 6-phosphate kinase: lacC_2 (BLHYD_04740); ATP-dependent phosphofructokinase / diphosphate-dependent phosphofructokinase: pfp_1 (BLHYD_07340), pfp_2 (BLHYD_13950), pfp_3 (BLHYD_28980), pfp_4 (BLHYD_30520).
  D-Tagatose 1,6-bisphosphate <=> Glycerone phosphate + D-Glyceraldehyde 3-phosphate (R01069, EC 4.1.2.40). Catalysed by tagatose 1,6-diphosphate aldolase GatY/KbaY: fbaA (BLHYD_29010).
  D-Tagatose 6-phosphate <=> D-Tagatose 1,6-bisphosphate. CTP + D-Tagatose 6-phosphate <=> CDP + D-Tagatose 1,6-bisphosphate (R03237, EC 2.7.1.11). Catalysed by 6-phosphofructokinase 1: pfkA_1, pfkA_2.
  D-Tagatose 6-phosphate <=> D-Tagatose 1,6-bisphosphate. UTP + D-Tagatose 6-phosphate <=> UDP + D-Tagatose 1,6-bisphosphate (R03238, EC 2.7.1.11). Catalysed by 6-phosphofructokinase 1: pfkA_1, pfkA_2.
  D-Tagatose 6-phosphate <=> D-Tagatose 1,6-bisphosphate. ITP + D-Tagatose 6-phosphate <=> IDP + D-Tagatose 1,6-bisphosphate (R03239, EC 2.7.1.11). Catalysed by 6-phosphofructokinase 1: pfkA_1, pfkA_2.
  Galactitol => Galactitol 1-phosphate. Galactitol + Protein N(pi)-phospho-L-histidine <=> Galactitol 1-phosphate + Protein histidine (R05570, EC 2.7.1.200). Catalysed by galactitol PTS system EIIA component: BLHYD_34320; galactitol PTS system EIIB component: BLHYD_34310; galactitol PTS system EIIC component: gatC_1 (BLHYD_04710), gatC_2 (BLHYD_34300).
  alpha-D-Glucose <=> alpha-D-Glucose 6-phosphate. ATP + alpha-D-Glucose <=> ADP + alpha-D-Glucose 6-phosphate (R01786, EC 2.7.1.2). Catalysed by glucokinase: glkA (BLHYD_05280), glcK_1 (BLHYD_06680), glcK_2 (BLHYD_15090).
  Sucrose => D-Glucose + D-Fructose. Sucrose + H2O <=> D-Fructose + D-Glucose (R00801, EC 3.2.1.10, 3.2.1.20, 3.2.1.26). Catalysed by oligo-1,6-glucosidase: malL_1 (BLHYD_09590), malL_2 (BLHYD_24280); alpha-glucosidase: tvaI (BLHYD_08120); beta-fructofuranosidase: sacA (BLHYD_09250).
  Raffinose => Melibiose. Raffinose + H2O <=> Melibiose + D-Fructose (R02410, EC 3.2.1.26). Catalysed by beta-fructofuranosidase: sacA.
  Stachyose => D-Gal alpha 1->6D-Gal alpha 1->6D-Glucose. Stachyose + H2O <=> D-Gal alpha 1->6D-Gal alpha 1->6D-Glucose + D-Fructose (R03635, EC 3.2.1.26). Catalysed by beta-fructofuranosidase: sacA.
  D-Glucose 1-phosphate <=> alpha-D-Glucose 6-phosphate (R00959, EC 5.4.2.2). Catalysed by phosphoglucomutase: pgcA (BLHYD_08020).

[Modules complete in this genome]
  Galactose degradation, Leloir pathway, galactose => alpha-D-glucose-1P (M00632)
  UDP-Gal biosynthesis, Gal => UDP-Gal (M00554)
  UDP-Galf biosynthesis, UDP-Glc => UDP-Galf (M01004)
